Phytohormone action > auxin > perception and signal transduction > signal mediator (ARF7/ARF19)
Elaeis guineensis, MapMan bin assignment (PLAZA 5.0)

Identifier: 11.2.2.4
Parent bin: Phytohormone action > auxin > perception and signal transduction

Genes assigned to this bin (2):
- p5.00_sc00019_p0243
- p5.00_sc00064_p0078
